L-phenylalanine biosynthesis in Colletotrichum sublineola

Class: Amino-acid biosynthesis. Proteins placed by automatic annotation (unreviewed entries).

Sub-pathway: phenylpyruvate from prephenate
Step 1 of 1: prephenate dehydratase (EC 4.2.1.51). Genes: CSUB01_05012 (A0A066XTZ7)
  prephenate + H(+) = 3-phenylpyruvate + CO2 + H2O [RHEA:21648]
